D-ribose degradation in Brasilonema sennae CENA114

Class: Carbohydrate metabolism. Proteins placed by automatic annotation (unreviewed entries).

Sub-pathway: D-ribose 5-phosphate from beta-D-ribopyranose
Step 2 of 2: ribokinase (EC 2.7.1.15). Genes: rbsK (DP114_23530, A0A856MIG0)
  D-ribose + ATP = D-ribose 5-phosphate + ADP + H(+) [RHEA:13697]
